A KEGG organism pathway
Organism: Oricola thermophila (Prokaryotes > Bacteria > Alphaproteobacteria > Oricola)
Genes are placed on KEGG's reference pathway by orthology. The organism may not use every step.

## Reaction sequence 1
1) Pantothenate => D-4'-Phosphopantothenate. ATP + Pantothenate <=> ADP + D-4'-Phosphopantothenate (R03018, EC 2.7.1.33). Catalysed by type I pantothenate kinase: HTY61_15815.
2) D-4'-Phosphopantothenate => (R)-4'-Phosphopantothenoyl-L-cysteine. CTP + D-4'-Phosphopantothenate + L-Cysteine <=> CMP + Diphosphate + (R)-4'-Phosphopantothenoyl-L-cysteine (R04231, EC 6.3.2.5). Catalysed by phosphopantothenoylcysteine decarboxylase / phosphopantothenate---cysteine ligase: coaBC (HTY61_15460).
3) (R)-4'-Phosphopantothenoyl-L-cysteine => Pantetheine 4'-phosphate. (R)-4'-Phosphopantothenoyl-L-cysteine <=> Pantetheine 4'-phosphate + CO2 (R03269, EC 4.1.1.36). Catalysed by phosphopantothenoylcysteine decarboxylase / phosphopantothenate---cysteine ligase: coaBC.
4) Pantetheine 4'-phosphate <=> Dephospho-CoA. ATP + Pantetheine 4'-phosphate <=> Diphosphate + Dephospho-CoA (R03035, EC 2.7.7.3). Catalysed by pantetheine-phosphate adenylyltransferase: coaD (HTY61_06870).
5) Dephospho-CoA => CoA. ATP + Dephospho-CoA <=> ADP + CoA (R00130, EC 2.7.1.24). Catalysed by dephospho-CoA kinase: HTY61_15910.

## Reaction sequence 2
1) Uracil <=> 5,6-Dihydrouracil. 5,6-Dihydrouracil + NAD+ <=> Uracil + NADH + H+ (R00977, EC 1.3.1.1). Catalysed by dihydropyrimidine dehydrogenase (NAD+) subunit PreT: HTY61_03190; dihydropyrimidine dehydrogenase (NAD+) subunit PreA: preA (HTY61_03195).
2) 5,6-Dihydrouracil => 3-Ureidopropionate. 5,6-Dihydrouracil + H2O <=> 3-Ureidopropionate (R02269, EC 3.5.2.2). Catalysed by dihydropyrimidinase: hydA (HTY61_03225).
3) 3-Ureidopropionate => beta-Alanine. 3-Ureidopropionate + H2O <=> beta-Alanine + CO2 + Ammonia (R00905, EC 3.5.1.6). Catalysed by beta-ureidopropionase / N-carbamoyl-L-amino-acid hydrolase: HTY61_03220.
4) New starting compound: Thymine => (R)-5,6-Dihydrothymine. (R)-5,6-Dihydrothymine + NAD+ <=> Thymine + NADH + H+ (R11026, EC 1.3.1.1). Catalysed by dihydropyrimidine dehydrogenase (NAD+) subunit PreT: HTY61_03190; dihydropyrimidine dehydrogenase (NAD+) subunit PreA: preA.
5) (R)-5,6-Dihydrothymine => (R)-3-Ureidoisobutyrate. (R)-5,6-Dihydrothymine + H2O <=> (R)-3-Ureidoisobutyrate (R03055, EC 3.5.2.2). Catalysed by dihydropyrimidinase: hydA.
6) (R)-3-Ureidoisobutyrate => (R)-3-Amino-2-methylpropanoate. (R)-3-Ureidoisobutyrate + H2O <=> (R)-3-Amino-2-methylpropanoate + CO2 + Ammonia (R04666, EC 3.5.1.6). Catalysed by beta-ureidopropionase / N-carbamoyl-L-amino-acid hydrolase: HTY61_03220.

## Reaction sequence 3 (genes listed for only part of it)
1) L-Valine <=> 3-Methyl-2-oxobutanoic acid. L-Valine + 2-Oxoglutarate <=> 3-Methyl-2-oxobutanoic acid + L-Glutamate (R01214, EC 2.6.1.42). Catalysed by branched-chain amino acid aminotransferase: HTY61_00885, HTY61_09635.
2) 3-Methyl-2-oxobutanoic acid => 2-Dehydropantoate. 5,10-Methylenetetrahydrofolate + 3-Methyl-2-oxobutanoic acid + H2O <=> Tetrahydrofolate + 2-Dehydropantoate (R01226, EC 2.1.2.11). Catalysed by 3-methyl-2-oxobutanoate hydroxymethyltransferase: panB (HTY61_18775).
3) 2-Dehydropantoate <=> (R)-Pantoate. (R)-Pantoate + NADP+ <=> 2-Dehydropantoate + NADPH + H+ (R02472, EC 1.1.1.169). Catalysed by 2-dehydropantoate 2-reductase: HTY61_15125, HTY61_17870.
4) New starting compound: L-Aspartate => beta-Alanine. Reaction R00489. No gene is listed for this step.
5) (R)-Pantoate + beta-Alanine => Pantothenate. ATP + (R)-Pantoate + beta-Alanine <=> AMP + Diphosphate + Pantothenate (R02473, EC 6.3.2.1). Catalysed by pantoate--beta-alanine ligase: HTY61_18780.

## Further reactions
  3-Aminopropanal => beta-Alanine. 3-Aminopropanal + NAD+ + H2O <=> beta-Alanine + NADH + H+ (R00904, EC 1.2.1.3). Catalysed by aldehyde dehydrogenase (NAD+): HTY61_05285, HTY61_07475, HTY61_08405, HTY61_12915, HTY61_14255.
  Pantetheine 4'-phosphate <=> Dephospho-CoA. Dephospho-CoA + H2O <=> Pantetheine 4'-phosphate + AMP (R03036, EC 3.6.1.9). Catalysed by nucleoside triphosphate diphosphatase: mazG (HTY61_06705).
  CoA + Apo-[acyl-carrier protein] => Acyl-carrier protein + Adenosine 3',5'-bisphosphate. CoA + Apo-[acyl-carrier protein] <=> Adenosine 3',5'-bisphosphate + Acyl-carrier protein (R01625, EC 2.7.8.7). Catalysed by holo-[acyl-carrier protein] synthase: HTY61_08470.
  Pyruvate => (S)-2-Acetolactate. (S)-2-Acetolactate + CO2 <=> 2 Pyruvate (R00226, EC 2.2.1.6). Catalysed by acetolactate synthase I/II/III large subunit: HTY61_01725, HTY61_01795, HTY61_03515; acetolactate synthase I/III small subunit: ilvN (HTY61_01730).
  (S)-2-Acetolactate => (R)-2,3-Dihydroxy-3-methylbutanoate. (R)-2,3-Dihydroxy-3-methylbutanoate + NADP+ <=> (S)-2-Acetolactate + NADPH + H+ (R04439, EC 1.1.1.86). Catalysed by ketol-acid reductoisomerase: ilvC (HTY61_01765).
  (R)-2,3-Dihydroxy-3-methylbutanoate => 3-Methyl-2-oxobutanoic acid. (R)-2,3-Dihydroxy-3-methylbutanoate <=> 3-Methyl-2-oxobutanoic acid + H2O (R04441, EC 4.2.1.9). Catalysed by dihydroxy-acid dehydratase: ilvD (HTY61_18985).
  Pantetheine => Pantetheine 4'-phosphate. ATP + Pantetheine <=> ADP + Pantetheine 4'-phosphate (R02971, EC 2.7.1.33). Catalysed by type I pantothenate kinase: HTY61_15815.
  N-((R)-Pantothenoyl)-L-cysteine => (R)-4'-Phosphopantothenoyl-L-cysteine. ATP + N-((R)-Pantothenoyl)-L-cysteine <=> ADP + (R)-4'-Phosphopantothenoyl-L-cysteine (R04391, EC 2.7.1.33). Catalysed by type I pantothenate kinase: HTY61_15815.

## Compounds on the reference map, across all species
CoA; Pyruvate; L-Aspartate; Adenosine 3',5'-bisphosphate; L-Cysteine; beta-Alanine; Uracil; 3-Methyl-2-oxobutanoic acid; L-Valine; Acyl-carrier protein; 5,6-Dihydrouracil; (R)-Pantoate; Spermine; Pantetheine; Pantothenate; Dephospho-CoA; 2-Dehydropantoate; (R)-4-Dehydropantoate; (R)-3,3-Dimethylmalate; Pantetheine 4'-phosphate; 3-Ureidopropionate; D-4'-Phosphopantothenate; Apo-[acyl-carrier protein]; N-((R)-Pantothenoyl)-L-cysteine; (R)-2,3-Dihydroxy-3-methylbutanoate; (R)-4'-Phosphopantothenoyl-L-cysteine; 3-Aminopropanal; Pantothenol; (S)-2-Acetolactate; (R)-4-Phosphopantoate

The pathway described above: Pantothenate and CoA biosynthesis - Oricola thermophila
KEGG pathway orm00770
Class: Metabolism > Metabolism of cofactors and vitamins

## Modules complete in this genome
  Valine/isoleucine biosynthesis, pyruvate => valine / 2-oxobutanoate => isoleucine (M00019)
  Pyrimidine degradation, uracil => beta-alanine, thymine => 3-aminoisobutanoate (M00046)
  Coenzyme A biosynthesis, pantothenate => CoA (M00120)

## Related pathways
  Glycolysis / Gluconeogenesis; Pyrimidine metabolism; Alanine, aspartate and glutamate metabolism; Cysteine and methionine metabolism; Arginine and proline metabolism; beta-Alanine metabolism; Propanoate metabolism
